A KEGG organism pathway
Organism: Gibbsiella quercinecans (Prokaryotes > Bacteria > Enterobacteria > Gibbsiella)
Genes are placed on KEGG's reference pathway by orthology. The organism may not use every step.

[Interactions and regulation (reference wiring, genes placed by orthology)]
  AWC35_20295 [ompF]/AWC35_20845 [ompF] activates beta-Lactam antibiotics.
  beta-Lactam antibiotics inhibits mrcA, AWC35_05760 [mrdA], AWC35_08555 [ftsI]/AWC35_23975 [ftsI] and the complex of AWC35_02200 [acrB] group (AWC35_02200 [acrB], AWC35_06240 [acrB], AWC35_07510 [acrB], AWC35_15935 [acrB], AWC35_23785 [acrB]) + AWC35_02195 [acrA] group (AWC35_02195 [acrA], AWC35_06235 [acrA], AWC35_07505 [acrA], AWC35_15930 [acrA], AWC35_23780 [acrA]) + AWC35_15325 [tolC] group (AWC35_15325 [tolC], AWC35_02205 [oprM], AWC35_02825 [oprM], AWC35_07515 [oprM], AWC35_09650 [oprM], AWC35_15895 [oprM], AWC35_17025 [oprM], AWC35_20585 [oprM], AWC35_23790 [oprM]).
  beta-Lactam antibiotics indirectly activates ampG and oppB group (oppB, oppD, AWC35_00015 [oppA], AWC35_24220 [oppA], AWC35_24565 [oppA], AWC35_24555 [oppC], AWC35_24545 [oppF]).
  oppB group indirectly activates AWC35_00975 [nagZ].
  ampG indirectly activates AWC35_00975 [nagZ].
  AWC35_03940 [ompC] activates beta-Lactam antibiotics.
  AWC35_23755 [penP] inhibits beta-Lactam antibiotics.

[Genes]
  AWC35_00975: beta-hexosaminidase [K01207; EC 3.2.1.52]
  AWC35_02195: efflux transporter periplasmic adaptor subunit [K03585]
  AWC35_06235: efflux transporter periplasmic adaptor subunit [K03585]
  AWC35_07505: efflux transporter periplasmic adaptor subunit [K03585]
  AWC35_15930: hypothetical protein [K03585]
  AWC35_23780: efflux transporter periplasmic adaptor subunit [K03585]
  AWC35_08555: cell division protein FtsI [K03587; EC 3.4.16.4]
  AWC35_23975: peptidoglycan synthase [K03587; EC 3.4.16.4]
  mrcA (AWC35_12805): penicillin-binding protein 1A [K05366; EC 2.4.99.28, 3.4.16.4]
  AWC35_05760: penicillin-binding protein 2 [K05515; EC 3.4.16.4]
  ampG (AWC35_06410): AmpG family muropeptide MFS transporter [K08218]
  AWC35_03940: hypothetical protein [K09475]
  AWC35_20295: hypothetical protein [K09476]
  AWC35_20845: hypothetical protein [K09476]
  AWC35_24545: peptide ABC transporter ATP-binding protein [K10823]
  AWC35_15325: hypothetical protein [K12340]
  AWC35_00015: peptide ABC transporter substrate-binding protein [K15580]
  AWC35_24220: peptide ABC transporter substrate-binding protein [K15580]
  AWC35_24565: peptide ABC transporter substrate-binding protein [K15580]
  oppB (AWC35_24560): oligopeptide transporter permease [K15581]
  AWC35_24555: peptide ABC transporter permease [K15582]
  oppD (AWC35_24550): oligopeptide transporter ATP-binding component [K15583]
  AWC35_23755: class A beta-lactamase [K17836; EC 3.5.2.6]
  AWC35_02200: multidrug transporter [K18138]
  AWC35_06240: multidrug transporter [K18138]
  AWC35_07510: multidrug transporter [K18138]
  AWC35_15935: ABC transporter permease [K18138]
  AWC35_23785: multidrug transporter [K18138]
  AWC35_02205: multidrug transporter [K18139]
  AWC35_02825: RND transporter [K18139]
  AWC35_07515: multidrug transporter [K18139]
  AWC35_09650: transporter [K18139]
  AWC35_15895: hypothetical protein [K18139]
  AWC35_17025: transporter [K18139]
  AWC35_20585: RND transporter [K18139]
  AWC35_23790: RND transporter [K18139]

Name of this pathway: beta-Lactam resistance - Gibbsiella quercinecans
KEGG pathway gqu01501
Class: Human Diseases > Drug resistance: antimicrobial

The beta-lactam antibiotics are the most widely used group of antibiotics, which exert their effect by interfering with the structural crosslinking of peptidoglycans in bacterial cell walls. Over the past decades, a rapid increase in the number of beta-lactam-resistant clinical isolates is observed. Bacterial resistance to beta-lactam antibiotics can be achieved by any of the following strategies: producing inactivating enzymes called beta-lactamases, altering the beta-lactam targets of penicillin-binding proteins (PBPs), reducing transport of beta-lactams into the periplasmic space via changes in porins, and using the mechanisms for exclusion of beta-lactams by way of efflux pumps. Resistance may result from intrinsic properties of organisms, through gene mutations, and through plasmid- and transposon-specified genes.

[Related pathways]
  Peptidoglycan biosynthesis
